Organism: Rattus norvegicus (translated from human by orthology)
Evidence: text mining, prediction, high-throughput screens or automatic expansion of pathway diagrams; not curated as such by hand

Text-mined or predicted regulation:
Foxa1 regulates transcription of [this gene product] [PAZAR, DoRothEA confidence D; PMID 21572391]
Transcription factors without a cited paper, each regulates transcription of [this gene product]: A0A8I5ZMQ8, A6IHU9, Egr1, Gata3, Tal1, Tfap2c [PAZAR, DoRothEA confidence D]; A6JXS1, Pou2f1, Prdm1 [ReMap, DoRothEA confidence D]

Target: Prdm9
Identifier: P0C6Y7
Protein name: Histone-lysine N-methyltransferase PRDM9